Glyoxylate cycle in Chelatococcus caeni

Class: Carbohydrate metabolism. Proteins placed by automatic annotation (unreviewed entries).

Sub-pathway: (S)-malate from isocitrate
Step 2 of 2: malate synthase (EC 2.3.3.9). Genes: glcB (GGR16_001298, A0A840BX70)
  glyoxylate + acetyl-CoA + H2O = (S)-malate + CoA + H(+) [RHEA:18181]
